Pathway: Glycerolipid metabolism - Kangiella aquimarina
KEGG pathway kam00561
Organism: Kangiella aquimarina (Prokaryotes > Bacteria > other Gammaproteobacteria > Kangiella)
Genes are placed on KEGG's reference pathway by orthology. The organism may not use every step.
Only part of this genome's gene assignments is listed here.
Class: Metabolism > Lipid metabolism

Reactions
sn-Glycerol 3-phosphate => 1-Acyl-sn-glycerol 3-phosphate. sn-Glycerol 3-phosphate + Acyl-CoA <=> 1-Acyl-sn-glycerol 3-phosphate + CoA (R00851, EC 2.3.1.15). Catalysed by glycerol-3-phosphate O-acyltransferase: plsB (SR900_01360).
1-Acyl-sn-glycerol 3-phosphate => Phosphatidate. Phosphatidate + CoA <=> 1-Acyl-sn-glycerol 3-phosphate + Acyl-CoA (R02241, EC 2.3.1.51). Catalysed by 1-acyl-sn-glycerol-3-phosphate acyltransferase: SR900_06365, SR900_09135.
Acyl phosphate + sn-Glycerol 3-phosphate => 1-Acyl-sn-glycerol 3-phosphate. Acyl phosphate + sn-Glycerol 3-phosphate <=> 1-Acyl-sn-glycerol 3-phosphate + Orthophosphate (R12241, EC 2.3.1.275). Catalysed by acyl phosphate:glycerol-3-phosphate acyltransferase: plsY (SR900_04065).
1,2-Diacyl-sn-glycerol => Phosphatidate. ATP + 1,2-Diacyl-sn-glycerol <=> ADP + Phosphatidate (R02240, EC 2.7.1.107). Catalysed by diacylglycerol kinase (ATP): SR900_04280.
Glycerol <=> D-Glyceraldehyde. Glycerol + NADP+ <=> D-Glyceraldehyde + NADPH + H+ (R01041, EC 1.1.1.2). Catalysed by alcohol dehydrogenase (NADP+): SR900_11560.
Acyl-[acyl-carrier protein] => Acyl phosphate. Acyl-[acyl-carrier protein] + Orthophosphate <=> Acyl phosphate + Acyl-carrier protein (R12240, EC 2.3.1.274). Catalysed by phosphate acyltransferase: plsX (SR900_08630).
